Organism: Fusarium tricinctum. Proteins placed by automatic annotation (unreviewed entries).

Sub-pathway: myo-inositol from D-glucose 6-phosphate
Step 1 of 2: inositol-3-phosphate synthase (EC 5.5.1.4). Genes: BKA59DRAFT_19948 (A0A8K0WIG2)
  D-glucose 6-phosphate = 1D-myo-inositol 3-phosphate [RHEA:10716]
Step 2 of 2: inositol-phosphate phosphatase (EC 3.1.3.25). Genes: BKA59DRAFT_557692 (A0A8K0RQ91), BKA59DRAFT_480919 (A0A8K0WAC1)
  a myo-inositol phosphate + H2O = myo-inositol + phosphate [RHEA:24056]

Pathway: myo-inositol biosynthesis (polyol metabolism) in Fusarium tricinctum.
